# Cell division > meiotic recombination > meiotic double strand break initiation > meiotic topoisomerase-VI complex > component a/SPO11

Organism: Physcomitrium patens
Source: MapMan bin assignment (MapMan store resource 542)

Genes assigned to this bin (1):
- pp3c15_16330v3.1

Identifier: 13.3.2.1.1
Parent bin: Cell division > meiotic recombination > meiotic double strand break initiation > meiotic topoisomerase-VI complex
